Organism: Amycolatopsis japonica. Proteins placed by automatic annotation (unreviewed entries).

Member: diacylglycerol O-acyltransferase (EC 2.3.1.20). Genes: AJAP_05135 (A0A075UIN8), AJAP_11385 (A0A075URP5), tgs2 (AJAP_05655, A0A075UUX9), AJAP_26480 (A0A075UYW7)
  an acyl-CoA + a 1,2-diacyl-sn-glycerol = a triacyl-sn-glycerol + CoA [RHEA:10868]

Pathway: triacylglycerol biosynthesis (glycerolipid metabolism) in Amycolatopsis japonica.
